phaeogem Ectocarpus subulatus: naringenin biosynthesis (engineered)
Organism: Ectocarpus subulatus
3 reactions and 8 genes.

- 4-coumarate + CoA + ATP => (E)-4-coumaroyl-CoA + AMP + diphosphate in the cytosol. 4-Coumarate:CoA ligase (AMP-forming), encoded by EsuBft485_2.
- 3 H+ + 3 malonyl-CoA + (E)-4-coumaroyl-CoA => naringenin chalcone + 3 CO2 + 4 CoA in the cytosol. rxn01178, encoded by (EsuBft88_49 and EsuBft232_7 and EsuBft795_4) or (EsuBft795_4) or (EsuBft88_49) or (EsuBft232_7) or (EsuBft232_7 and EsuBft795_4).
- naringenin chalcone => (2S)-naringenin in the cytosol. Naringenin chalcone isomerase, encoded by (EsuBft580_10 and EsuBft47_9) or (EsuBft300_6) or (EsuBft42_8) or (EsuBft580_10) or (EsuBft47_9).

Genes: EsuBft485_2, EsuBft580_10, EsuBft47_9, EsuBft300_6, EsuBft42_8, EsuBft88_49, EsuBft232_7, EsuBft795_4